Pathway: Sulfur relay system - Sellimonas catena
KEGG pathway scaz04122
Organism: Sellimonas catena (Prokaryotes > Bacteria > Clostridia > Sellimonas)
Derived from the reference map by orthology, which does not show that the pathway is active here.
Only part of this genome's gene assignments is listed here.
Class: Genetic Information Processing > Folding, sorting and degradation

[Interactions and regulation (reference wiring, genes placed by orthology)]
- thiI binds thiF.
- thiS activates thiF.

[Genes]
- mnmA (ACI3DN_17450): tRNA-uridine 2-sulfurtransferase [K00566; EC 2.8.1.13]
- thiF (ACI3DN_02875): sulfur carrier protein ThiS adenylyltransferase [K03148; EC 2.7.7.73]
- thiI (ACI3DN_15085): tRNA uracil 4-sulfurtransferase [K03151; EC 2.8.1.4]
- thiS (ACI3DN_02870): sulfur carrier protein [K03154]
- moaC (ACI3DN_10030): cyclic pyranopterin monophosphate synthase [K03637; EC 4.6.1.17]
- moaA (ACI3DN_10035): GTP 3',8-cyclase [K03639; EC 4.1.99.22]
- ACI3DN_10040: molybdenum cofactor synthesis domain-containing protein [K03831; EC 2.7.7.75]
